# Pyruvate metabolism - Ferriphaselus amnicola
KEGG pathway fam00620
Organism: Ferriphaselus amnicola (Prokaryotes > Bacteria > Betaproteobacteria > Ferriphaselus)
The steps and any description are KEGG's general ones. This genome's genes are matched to them by orthology.
Class: Metabolism > Carbohydrate metabolism

## Pyruvate oxidation, pyruvate => acetyl-CoA (module M00307, complete in this genome)
Step 1: Pyruvate + Thiamin diphosphate => 2-(alpha-Hydroxyethyl)thiamine diphosphate. Pyruvate + Thiamin diphosphate <=> 2-(alpha-Hydroxyethyl)thiamine diphosphate + CO2 (R00014, EC 1.2.4.1). Catalysed by pyruvate dehydrogenase E1 component: OYT1_ch2507.
Step 2: 2-(alpha-Hydroxyethyl)thiamine diphosphate + Enzyme N6-(lipoyl)lysine <=> [Dihydrolipoyllysine-residue acetyltransferase] S-acetyldihydrolipoyllysine + Thiamin diphosphate (R03270, EC 1.2.4.1). Catalysed by pyruvate dehydrogenase E1 component: OYT1_ch2507.
Step 3: [Dihydrolipoyllysine-residue acetyltransferase] S-acetyldihydrolipoyllysine <=> Acetyl-CoA + Enzyme N6-(dihydrolipoyl)lysine. Acetyl-CoA + Enzyme N6-(dihydrolipoyl)lysine <=> CoA + [Dihydrolipoyllysine-residue acetyltransferase] S-acetyldihydrolipoyllysine (R02569, EC 2.3.1.12). Catalysed by pyruvate dehydrogenase E2 component (dihydrolipoyllysine-residue acetyltransferase): OYT1_ch2506.
- Alternative to steps 1-3: Pyruvate => Acetyl-CoA. Pyruvate + CoA + NAD+ <=> Acetyl-CoA + CO2 + NADH + H+ (R00209, EC 1.2.1.104). Catalysed by pyruvate dehydrogenase E1 component: OYT1_ch2507; dihydrolipoyl dehydrogenase: OYT1_ch2426; pyruvate dehydrogenase E2 component (dihydrolipoyllysine-residue acetyltransferase): OYT1_ch2506.
Step 4: Enzyme N6-(dihydrolipoyl)lysine <=> Enzyme N6-(lipoyl)lysine. Enzyme N6-(dihydrolipoyl)lysine + NAD+ <=> Enzyme N6-(lipoyl)lysine + NADH + H+ (R07618, EC 1.8.1.4). Catalysed by dihydrolipoyl dehydrogenase: OYT1_ch2426.

## CAM (Crassulacean acid metabolism), dark (module M00168, complete in this genome)
Step 1: Phosphoenolpyruvate + CO2 => Oxaloacetate. Orthophosphate + Oxaloacetate <=> H2O + Phosphoenolpyruvate + CO2 (R00345, EC 4.1.1.31). Catalysed by phosphoenolpyruvate carboxylase: OYT1_ch0216.
Step 2: Oxaloacetate <=> (S)-Malate. (S)-Malate + NAD+ <=> Oxaloacetate + NADH + H+ (R00342, EC 1.1.1.37). Catalysed by malate dehydrogenase: OYT1_ch1035.

## Further reactions
- (S)-Malate <=> Pyruvate + CO2. (S)-Malate + NADP+ <=> Pyruvate + CO2 + NADPH + H+ (R00216, EC 1.1.1.40). Catalysed by malate dehydrogenase (oxaloacetate-decarboxylating)(NADP+): OYT1_ch2721.
- Acetyl phosphate <=> Acetate. ATP + Acetate <=> ADP + Acetyl phosphate (R00315, EC 2.7.2.1). Catalysed by acetate kinase: OYT1_ch2046.
- Pyruvate <=> Phosphoenolpyruvate. ATP + Pyruvate + H2O <=> AMP + Phosphoenolpyruvate + Orthophosphate (R00199, EC 2.7.9.2). Catalysed by pyruvate, water dikinase: OYT1_ch0719.
- Phosphoenolpyruvate => Pyruvate. ATP + Pyruvate <=> ADP + Phosphoenolpyruvate (R00200, EC 2.7.1.40). Catalysed by pyruvate kinase: OYT1_ch2612.
- Acetate <=> Acetyl adenylate. ATP + Acetate <=> Diphosphate + Acetyl adenylate (R00316, EC 6.2.1.1). Catalysed by acetyl-CoA synthetase: OYT1_ch1531.
- Acetyl adenylate <=> Acetyl-CoA. Acetyl adenylate + CoA <=> AMP + Acetyl-CoA (R00236, EC 6.2.1.1). Catalysed by acetyl-CoA synthetase: OYT1_ch1531.
- Acetyl-CoA => (R)-2-Hydroxybutane-1,2,4-tricarboxylate. Acetyl-CoA + H2O + 2-Oxoglutarate <=> (R)-2-Hydroxybutane-1,2,4-tricarboxylate + CoA (R00271, EC 2.3.3.14). Catalysed by homocitrate synthase NifV: OYT1_ch1085.
- Acetyl-CoA => Malonyl-CoA. ATP + Acetyl-CoA + HCO3- <=> ADP + Orthophosphate + Malonyl-CoA (R00742, EC 6.4.1.2). Catalysed by acetyl-CoA carboxylase, biotin carboxylase subunit: OYT1_ch0058; acetyl-CoA carboxylase carboxyl transferase subunit alpha: OYT1_ch0848; acetyl-CoA carboxylase carboxyl transferase subunit beta: OYT1_ch0774; acetyl-CoA carboxylase biotin carboxyl carrier protein: OYT1_ch0059.
- Acetyl-CoA => alpha-Isopropylmalate. alpha-Isopropylmalate + CoA <=> Acetyl-CoA + 3-Methyl-2-oxobutanoic acid + H2O (R01213, EC 2.3.3.13). Catalysed by 2-isopropylmalate synthase: OYT1_ch2148.
- (R)-Lactate <=> Pyruvate. (R)-Lactate + NAD+ <=> Pyruvate + NADH + H+ (R00704, EC 1.1.1.28). Catalysed by D-lactate dehydrogenase: OYT1_ch1506.
- Phosphoenolpyruvate => Pyruvate. Nucleoside triphosphate + Pyruvate <=> NDP + Phosphoenolpyruvate (R02320, EC 2.7.1.40). Catalysed by pyruvate kinase: OYT1_ch2612.
- (S)-Malate <=> Fumarate. (S)-Malate <=> Fumarate + H2O (R01082, EC 4.2.1.2). Catalysed by fumarate hydratase, class I: OYT1_ch0949.
- (S)-Malate <=> Oxaloacetate. (S)-Malate + FAD <=> Oxaloacetate + FADH2 (R01257, EC 1.1.5.4). Catalysed by malate dehydrogenase (quinone): OYT1_ch2137.
- (R)-S-Lactoylglutathione => (R)-Lactate. (R)-S-Lactoylglutathione + H2O <=> Glutathione + (R)-Lactate (R01736, EC 3.1.2.6). Catalysed by hydroxyacylglutathione hydrolase: OYT1_ch0718, OYT1_ch0190.
- (R)-S-Lactoylglutathione <=> Methylglyoxal. (R)-S-Lactoylglutathione <=> Glutathione + Methylglyoxal (R02530, EC 4.4.1.5). Catalysed by lactoylglutathione lyase: OYT1_ch0928.

## Compounds on the reference map, across all species
Pyruvate; Acetyl-CoA; Acetate; Oxaloacetate; Succinate; Formate; Thiamin diphosphate; Phosphoenolpyruvate; Malonyl-CoA; Acetaldehyde; Fumarate; (S)-Malate; (S)-Lactate; Acetyl phosphate; (R)-Lactate; Acetoacetyl-CoA; (S)-Lactaldehyde; Ethanol; Methylglyoxal; (R)-Lactaldehyde; (R)-2-Hydroxybutane-1,2,4-tricarboxylate; (R)-2-Ethylmalate; alpha-Isopropylmalate; Acetylenedicarboxylate; (R)-S-Lactoylglutathione; 2-Hydroxyethylenedicarboxylate; 2-(alpha-Hydroxyethyl)thiamine diphosphate; Acetyl adenylate; 2-Propylmalate; Enzyme N6-(lipoyl)lysine; Enzyme N6-(dihydrolipoyl)lysine; [Dihydrolipoyllysine-residue acetyltransferase] S-acetyldihydrolipoyllysine

## Modules complete in this genome
- CAM (Crassulacean acid metabolism), dark (M00168)
- Pyruvate oxidation, pyruvate => acetyl-CoA (M00307)

## Related pathways
- Glycolysis / Gluconeogenesis; Citrate cycle (TCA cycle); Fatty acid biosynthesis; Alanine, aspartate and glutamate metabolism; Glycine, serine and threonine metabolism; Valine, leucine and isoleucine biosynthesis; Lysine biosynthesis; Glyoxylate and dicarboxylate metabolism; Propanoate metabolism; Butanoate metabolism; Nicotinate and nicotinamide metabolism
